L-isoleucine biosynthesis in Rhizobium rosettiformans

Class: Amino-acid biosynthesis. Proteins placed by automatic annotation (unreviewed entries).

Sub-pathway: 2-oxobutanoate from L-threonine
Step 1 of 1: threonine ammonia-lyase (EC 4.3.1.19). Genes: ilvA (HNR26_004233, A0A7W8HU52)
  L-threonine = 2-oxobutanoate + NH4(+) [RHEA:22108]

Sub-pathway: 2-oxobutanoate from pyruvate
Step 1 of 3: (R)-citramalate synthase (EC 2.3.3.21). Genes: HNR26_000145 (A0A7W8MAV3)
  pyruvate + acetyl-CoA + H2O = (3R)-citramalate + CoA + H(+) [RHEA:19045]

Sub-pathway: L-isoleucine from 2-oxobutanoate
Step 1 of 4: acetolactate synthase (EC 2.2.1.6). Genes: HNR26_003006 (A0A7W8MDA5), HNR26_003007 (A0A7W8ME57)
  2 pyruvate + H(+) = (2S)-2-acetolactate + CO2 [RHEA:25249]
Step 2 of 4: ketol-acid reductoisomerase (NADP(+)) (EC 1.1.1.86); ketol-acid reductoisomerase [NAD(P)(+)] (EC 1.1.1.383). Genes: ilvC (HNR26_003026, A0A7W8HRX3)
  (2R)-2,3-dihydroxy-3-methylbutanoate + NADP(+) = (2S)-2-acetolactate + NADPH + H(+) [RHEA:22068]
  (2R,3R)-2,3-dihydroxy-3-methylpentanoate + NADP(+) = (S)-2-ethyl-2-hydroxy-3-oxobutanoate + NADPH + H(+) [RHEA:13493]
Step 3 of 4: dihydroxy-acid dehydratase (EC 4.2.1.9). Genes: ilvD (HNR26_004199, A0A7W8HU38)
  (2R)-2,3-dihydroxy-3-methylbutanoate = 3-methyl-2-oxobutanoate + H2O [RHEA:24809]
  (2R,3R)-2,3-dihydroxy-3-methylpentanoate = (S)-3-methyl-2-oxopentanoate + H2O [RHEA:27694]
Step 4 of 4: branched-chain-amino-acid transaminase (EC 2.6.1.42). Genes: HNR26_003498 (A0A7W8HU93)
  L-isoleucine + 2-oxoglutarate = (S)-3-methyl-2-oxopentanoate + L-glutamate [RHEA:24801]
  L-leucine + 2-oxoglutarate = 4-methyl-2-oxopentanoate + L-glutamate [RHEA:18321]
  L-valine + 2-oxoglutarate = 3-methyl-2-oxobutanoate + L-glutamate [RHEA:24813]
